Acetoin degradation in Salicibibacter halophilus

Class: Ketone degradation. Proteins placed by automatic annotation (unreviewed entries).

Other members. Genes: EPH95_08385 (A0A514LH84)
